RNA processing > organelle machinery > RNA modification > C-to-U RNA editing > PPR-type RNA editing factor activities > RNA editing factor (COD1)
Olea europaea, MapMan bin assignment (PLAZA 5.0)

Identifier: 16.11.3.3.4.63
Parent bin: RNA processing > organelle machinery > RNA modification > C-to-U RNA editing > PPR-type RNA editing factor activities

Genes assigned to this bin (1):
- Oeu009535.1
